Fatty acid biosynthesis in Legionella adelaidensis

Class: Lipid metabolism. Proteins placed by automatic annotation (unreviewed entries).

Member: enoyl-[acyl-carrier-protein] reductase (NADH) (EC 1.3.1.9). Genes: fabI_1 (Lade_0105, A0A0W0R305), fabI_2 (Lade_0926, A0A0W0R5G6)
  a 2,3-saturated acyl-[ACP] + NAD(+) = a (2E)-enoyl-[ACP] + NADH + H(+) [RHEA:10240]
Member: beta-ketoacyl-[acyl-carrier-protein] synthase III (EC 2.3.1.180). Genes: fabH (Lade_0823, A0A0W0R555)
  malonyl-[ACP] + acetyl-CoA + H(+) = 3-oxobutanoyl-[ACP] + CO2 + CoA [RHEA:12080]
Member: 3-oxoacyl-[acyl-carrier-protein] reductase (EC 1.1.1.100). Genes: fabG_1 (Lade_0821, A0A0W0R515)
  a (3R)-hydroxyacyl-[ACP] + NADP(+) = a 3-oxoacyl-[ACP] + NADPH + H(+) [RHEA:17397]
Member: beta-ketoacyl-[acyl-carrier-protein] synthase I (EC 2.3.1.41); beta-ketoacyl-[acyl-carrier-protein] synthase II (EC 2.3.1.179). Genes: fabF_1 (Lade_0819, A0A0W0R4Z1)
  a fatty acyl-[ACP] + malonyl-[ACP] + H(+) = a 3-oxoacyl-[ACP] + holo-[ACP] + CO2 [RHEA:22836]
  (9Z)-hexadecenoyl-[ACP] + malonyl-[ACP] + H(+) = 3-oxo-(11Z)-octadecenoyl-[ACP] + holo-[ACP] + CO2 [RHEA:55040]
Other members. Genes: Lade_1578 (A0A0W0R1U2), fabFc (Lade_1425, A0A0W0R2J1), accB (Lade_0028, A0A0W0R2Y0), acpP_1 (Lade_0820, A0A0W0R564)
